CLEC9A
Organism: Homo sapiens
Evidence: text mining, prediction, high-throughput screens or automatic expansion of pathway diagrams; not curated as such by hand
Identifier: Q6UXN8
Protein name: C-type lectin domain family 9 member A

Text-mined or predicted regulation:
1. Transcription factors without a cited paper, each regulates transcription of CLEC9A: CTCF, PRDM14, STAT1 [PAZAR, DoRothEA confidence D]; STAT3 [ENCODE-proximal]